One subsystem of EMBL GEMs Streptomyces ossamyceticus NRRL B 3822, a genome-scale metabolic model of Streptomyces ossamyceticus NRRL B 3822: 6 reactions and 2 genes.
The model file names no subsystems; reactions are grouped by the subsystem or pathway that their identifiers have in BiGG, VMH, KEGG or MetaCyc, so a group may be only a fragment of its pathway.

- H2O + Xylan (4 backbone units, 1 glcur side chain) ⇌ D-Glucuronate + Xylotetraose in the cytosol. Alpha-glucuronidase, de-branching xylan, no gene assigned.
- 3 H2O + Xylotetraose ⇌ 4 D-Xylose in the cytosol. Exo-xylosidase, encoded by WP_055513064.1.
- 2 H2O + Xylotriose ⇌ 3 D-Xylose in the cytosol. Exo-xylosidase, encoded by WP_055513064.1.
- H2O + Xylobiose ⇌ 2 D-Xylose in the cytosol. Exo-xylosidase, encoded by WP_055513064.1.
- H2O + Xylan (12 backbone units, 3 glcur side chain) → Xylan (4 backbone units, 1 glcur side chain) + Xylan (8 backbone units, 2 glcur side chain) in the extracellular space. Xylanase (endo-acting) (extracellular), encoded by WP_079058306.1.
- H2O + Xylan (8 backbone units, 2 glcur side chain) → 2 Xylan (4 backbone units, 1 glcur side chain) in the extracellular space. Xylanase (endo-acting) (extracellular), encoded by WP_079058306.1.

Genes: WP_079058306.1, WP_055513064.1

Subsystem: Xylan Metabolism